One subsystem of 2508867.3 (emmamglass/ProbioticsAndWomensHealth), a genome-scale metabolic model of Prevotella brunnea: 3 reactions and 1 gene.
The model file names no subsystems; reactions are grouped by the subsystem or pathway that their identifiers have in BiGG, VMH, KEGG or MetaCyc, so a group may be only a fragment of its pathway.
Identifiers like lli:uc509_1501 are KEGG genes, often of other species, which seem to stand in for this genome's matching genes.

1. 2-phenyl-1,3-propanediol monocarbamate:NAD+ oxidoreductase, EC 1.1.1.1
   2-Phenyl-1,3-propanediol monocarbamate + NAD <=> 3-Carbamoyl-2-phenylpropionaldehyde + NADH + H+  (cytosol)
   Genes: lli:uc509_1501

2. 4-hydroxy-5-phenyltetrahydro-1,3-oxazin-2-one:NAD+ oxidoreductase, EC 1.1.1.1
   4-Hydroxy-5-phenyltetrahydro-1,3-oxazin-2-one + NAD => 5-Phenyl-1,3-oxazinane-2,4-dione + NADH + H+  (cytosol)
   Genes: lli:uc509_1501

3. alcophosphamide:NAD+ oxidoreductase, EC 1.1.1.1
   Aldophosphamide + NADH + H+ <=> Alcophosphamide + NAD  (cytosol)
   Genes: lli:uc509_1501

Subsystem: Drug metabolism - cytochrome P450